Path2Models BMID000000140797: Aflatoxin biosynthesis
Organism: Brucella canis (strain ATCC 23365 / NCTC 10854)
1 reaction and 4 genes.
The model assigns no subsystems; reactions are grouped by the KEGG pathway of their KEGG reaction, so a group may be only a fragment of its pathway. Arrows are two-way because the pipeline did not curate directions.

reaction | equation | compartment | EC | gene rule | PMID
MNXR358_i: Acetyl-CoA:carbon-dioxide ligase (ADP-forming) | H(+) + malonyl-CoA(5-) + ADP + phosphate <-> acetyl-CoA(4-) + ATP + bicarbonate | intracellular | 6.4.1.2 | accC or accB or BCAN_RS09375 or accD | -